One subsystem of EMBL GEMs Colwellia agarivorans QM50, a genome-scale metabolic model of Colwellia agarivorans QM50: 37 reactions and 27 genes.
The model file names no subsystems; reactions are grouped by the subsystem or pathway that their identifiers have in BiGG, VMH, KEGG or MetaCyc, so a group may be only a fragment of its pathway.

1. Acetaldehyde reversible transport
   Acetaldehyde [extracellular space] ⇌ Acetaldehyde [cytosol]
   Genes: none (spontaneous)

2. Adenine transport in via proton symport
   Adenine [extracellular space] + H+ [extracellular space] → Adenine [cytosol] + H+ [cytosol]
   Genes: WP_077338669.1

3. L alanine reversible transport via proton symport
   L-Alanine [extracellular space] + H+ [extracellular space] ⇌ L-Alanine [cytosol] + H+ [cytosol]
   Genes: WP_077337923.1 or WP_077338568.1 or WP_077338636.1

4. Alanine-Sodium symporter
   L-Alanine [extracellular space] + Sodium [extracellular space] → L-Alanine [cytosol] + Sodium [cytosol]
   Genes: WP_077338636.1

5. Benzoate transport (diffusion)
   Benzoate [extracellular space] ⇌ Benzoate [cytosol]
   Genes: none (spontaneous)

6. Lysine/Cadaverine antiporter
   1,5-Diaminopentane [cytosol] + H+ [extracellular space] + L-Lysine [extracellular space] → H+ [cytosol] + L-Lysine [cytosol] + 1,5-Diaminopentane [extracellular space]

7. Choline transport via proton symport
   Choline [extracellular space] + H+ [extracellular space] ⇌ Choline [cytosol] + H+ [cytosol]
   Genes: WP_077341191.1

8. CO2 transporter via diffusion
   CO2 [extracellular space] ⇌ CO2 [cytosol]
   Genes: none (spontaneous)

9. Deoxyadenosine transport in via proton symport
   Deoxyadenosine [extracellular space] + H+ [extracellular space] → Deoxyadenosine [cytosol] + H+ [cytosol]
   Genes: WP_077338463.1

10. Deoxycytidine transport in via proton symport
   Deoxycytidine [extracellular space] + H+ [extracellular space] → Deoxycytidine [cytosol] + H+ [cytosol]
   Genes: WP_077338463.1

11. Deoxyuridine transport in via proton symport
   Deoxyuridine [extracellular space] + H+ [extracellular space] → Deoxyuridine [cytosol] + H+ [cytosol]
   Genes: WP_077338463.1

12. Ethanolamine transport via diffusion  extracellular
   Ethanolamine [extracellular space] ⇌ Ethanolamine [cytosol]

13. L-fucose transport via proton symport
   L-Fucose [extracellular space] + H+ [extracellular space] ⇌ L-Fucose [cytosol] + H+ [cytosol]
   Genes: WP_077342908.1

14. Glycine reversible transport via proton symport
   Glycine [extracellular space] + H+ [extracellular space] ⇌ Glycine [cytosol] + H+ [cytosol]
   Genes: WP_077338568.1 or WP_077338636.1

15. Guanine reversible transport via proton symport
   Guanine [extracellular space] + H+ [extracellular space] → Guanine [cytosol] + H+ [cytosol]
   Genes: WP_077338669.1 or WP_077338673.1

16. H2O transport via diffusion
   H2O [extracellular space] ⇌ H2O [cytosol]
   Genes: none (spontaneous)

17. H2St
   Hydrogen sulfide [extracellular space] ⇌ Hydrogen sulfide [cytosol]
   Genes: none (spontaneous)

18. Hypoxanthine reversible transport via proton symport
   H+ [extracellular space] + Hypoxanthine [extracellular space] → H+ [cytosol] + Hypoxanthine [cytosol]
   Genes: WP_077338673.1

19. Potassium reversible transport  via proton symport
   H+ [extracellular space] + Potassium [extracellular space] → H+ [cytosol] + Potassium [cytosol]
   Genes: WP_077338563.1 or WP_077339640.1 or WP_077339991.1

20. Lactose transport via proton symport
   H+ [extracellular space] + Lactose [extracellular space] ⇌ H+ [cytosol] + Lactose [cytosol]
   Genes: WP_077338553.1

21. Maltotetraose transport via ABC system, EC 3.6.3
   ATP [cytosol] + H2O [cytosol] + Maltotetraose [extracellular space] → ADP [cytosol] + H+ [cytosol] + Maltotetraose [cytosol] + Phosphate [cytosol]

22. Melibiose transport in via symport
   H+ [extracellular space] + Melibiose [extracellular space] → H+ [cytosol] + Melibiose [cytosol]
   Genes: WP_077341726.1

23. Sodium proton antiporter  HNA is 11
   Sodium [cytosol] + H+ [extracellular space] → H+ [cytosol] + Sodium [extracellular space]
   Genes: WP_077337910.1 or WP_077339281.1 or WP_077342798.1

24. Sodium proton antiporter (H:NA is 1.5)
   2 Sodium [cytosol] + 3 H+ [extracellular space] → 3 H+ [cytosol] + 2 Sodium [extracellular space]
   Genes: WP_077338164.1

25. Ammonia reversible transport
   Ammonium [extracellular space] ⇌ Ammonium [cytosol]
   Genes: WP_076417127.1 (can also be spontaneous)

26. NO transport (diffusion)
   Nitric oxide [extracellular space] ⇌ Nitric oxide [cytosol]

27. O2 transport  diffusion
   O2 [extracellular space] ⇌ O2 [cytosol]
   Genes: none (spontaneous)

28. Phosphate reversible transport via symport
   H+ [extracellular space] + Phosphate [extracellular space] ⇌ H+ [cytosol] + Phosphate [cytosol]
   Genes: WP_077338034.1 or WP_077338187.1

29. L proline reversible transport via proton symport
   H+ [extracellular space] + L-Proline [extracellular space] ⇌ H+ [cytosol] + L-Proline [cytosol]
   Genes: WP_077338142.1

30. Na+/Proline-L symporter
   Sodium [extracellular space] + L-Proline [extracellular space] → Sodium [cytosol] + L-Proline [cytosol]
   Genes: WP_077338142.1 or WP_077341994.1

31. Putrescine/ornithine antiporter
   Ornithine [cytosol] + Putrescine [extracellular space] ⇌ Putrescine [cytosol] + Ornithine [extracellular space]
   Genes: WP_077340150.1

32. L-serine via sodium symport
   Sodium [extracellular space] + L-Serine [extracellular space] → Sodium [cytosol] + L-Serine [cytosol]
   Genes: WP_077337965.1

33. SO4t4 2
   2 Sodium [extracellular space] + Sulfate [extracellular space] → 2 Sodium [cytosol] + Sulfate [cytosol]
   Genes: WP_089024899.1

34. Spermidine transport out via proton antiport
   Spermidine [cytosol] + H+ [extracellular space] → H+ [cytosol] + Spermidine [extracellular space]
   Genes: WP_077343405.1

35. Succinate transport via proton symport
   H+ [extracellular space] + Succinate [extracellular space] ⇌ H+ [cytosol] + Succinate [cytosol]
   Genes: WP_077340793.1

36. L-threonine  via sodium symport
   Sodium [extracellular space] + L-Threonine [extracellular space] → Sodium [cytosol] + L-Threonine [cytosol]
   Genes: WP_077337965.1

37. Uridine transport in via proton symport
   H+ [extracellular space] + Uridine [extracellular space] → H+ [cytosol] + Uridine [cytosol]
   Genes: WP_077338463.1

Subsystem: Transport, extracellular